KBase model GCF_000019365.1: Phenylalanine, tyrosine and tryptophan biosynthesis
Organism: Methylobacterium sp. 4-46
19 reactions and 20 genes.
The model file names no subsystems; reactions are grouped by the subsystem or pathway that their identifiers have in BiGG, VMH, KEGG or MetaCyc, so a group may be only a fragment of its pathway.

reaction | equation | compartment | EC | gene rule | PMID
rxn01739_c0: ATP:shikimate 3-phosphotransferase | ATP + Shikimate ⇌ ADP + H+ + 3-phosphoshikimate | cytosol | 2.7.1.71 | M446_RS10295 | -
rxn02476_c0: Phosphoenolpyruvate:3-phosphoshikimate 5-O-(1-carboxyvinyl)-transferase | Phosphoenolpyruvate + 3-phosphoshikimate ⇌ Phosphate + 5-O--1-Carboxyvinyl-3-phosphoshikimate | cytosol | 2.5.1.19 | M446_RS31690 | -
rxn01255_c0: 5-O-(1-Carboxyvinyl)-3-phosphoshikimate phosphate-lyase (chorismate-forming) | 5-O--1-Carboxyvinyl-3-phosphoshikimate → Phosphate + Chorismate | cytosol | 4.2.3.5 | M446_RS01915 | -
rxn00727_c0: Chorismate pyruvate-lyase (amino-accepting) | L-Glutamine + Chorismate → Pyruvate + L-Glutamate + H+ + Anthranilate | cytosol | 4.1.3.27 | M446_RS26070 and M446_RS26060 and M446_RS00260 | -
rxn00791_c0: N-(5-Phospho-D-ribosyl)anthranilate:pyrophosphate phosphoribosyl-transferase | Anthranilate + PRPP → PPi + H+ + N-5-phosphoribosyl-anthranilate | cytosol | 2.4.2.18 | M446_RS26055 | -
rxn02508_c0: N-(5-Phospho-beta-D-ribosyl)anthranilate ketol-isomerase | N-5-phosphoribosyl-anthranilate ⇌ 1-(2-carboxyphenylamino)-1-deoxyribulose 5-phosphate | cytosol | 5.3.1.24 | M446_RS11945 | -
rxn02507_c0: 1-(2-Carboxyphenylamino)-1-deoxy-D-ribulose-5-phosphate carboxy-lyase(cyclizing) | H+ + 1-(2-carboxyphenylamino)-1-deoxyribulose 5-phosphate → H2O + CO2 + Indoleglycerol phosphate | cytosol | 4.1.1.48 | M446_RS26050 | -
rxn01682_c0: (1S,2R)-1-C-(indol-3-yl)glycerol 3-phosphate D-glyceraldehyde-3-phosphate-lyase | Indoleglycerol phosphate ⇌ Glyceraldehyde3-phosphate + indol | cytosol | 4.1.2.8, 4.2.1.20 | M446_RS11950 and M446_RS02330 | -
rxn00474_c0: L-serine hydro-lyase (adding indole; L-tryptophan-forming) | L-Serine + indol → H2O + L-Tryptophan | cytosol | 4.2.1.122, 4.2.1.20 | M446_RS11950 and M446_RS02330 | -
rxn00726_c0: chorismate pyruvate-lyase (amino-accepting; anthranilate-forming) | NH3 + Chorismate → H2O + Pyruvate + H+ + Anthranilate | cytosol | 4.1.3.27 | M446_RS26070 and M446_RS26060 and M446_RS00260 | -
rxn01256_c0: Chorismate pyruvatemutase | Chorismate → Prephenate | cytosol | 5.4.99.5 | - | -
rxn01268_c0: Prephenate:NAD+ oxidoreductase(decarboxylating) | NAD + Prephenate → NADH + CO2 + p-hydroxyphenylpyruvate | cytosol | 1.3.1.12 | M446_RS25350 | -
rxn01269_c0: Prephenate:NADP+ oxidoreductase(decarboxylating) | NADP + Prephenate → NADPH + CO2 + p-hydroxyphenylpyruvate | cytosol | 1.3.1.13 | M446_RS25350 | -
rxn01000_c0: prephenate hydro-lyase (decarboxylating; phenylpyruvate-forming) | H+ + Prephenate → H2O + CO2 + Phenylpyruvate | cytosol | 4.2.1.51, 4.2.1.91 | M446_RS07625 or M446_RS13105 | -
rxn01270_c0: L-arogenate:2-oxoglutarate aminotransferase | Oxaloacetate + Pretyrosine ⇌ L-Aspartate + Prephenate | cytosol | 2.6.1.57, 2.6.1.78 | M446_RS25345 | -
rxn01740_c0: Shikimate:NADP+ 3-oxidoreductase | NADP + Shikimate ⇌ NADPH + H+ + 3-Dehydroshikimate | cytosol | 1.1.1.25, 1.1.1.282 | M446_RS04915 or M446_RS22840 | -
rxn01332_c0: Phosphoenolpyruvate:D-erythrose-4-phosphate C-(1-carboxyvinyl)transferase (phosphate hydrolysing, 2-carboxy-2-oxoethyl-forming) | H2O + Phosphoenolpyruvate + D-Erythrose4-phosphate → Phosphate + DAHP | cytosol | 2.5.1.54, 4.1.2.15 | M446_RS07685 | -
rxn02212_c0: 2-Dehydro-3-deoxy-D-arabino-heptonate 7-phosphate phosphate-lyase (cyclyzing) | DAHP → Phosphate + 5-Dehydroquinate | cytosol | 4.2.3.4 | M446_RS10290 | -
rxn02213_c0: 3-Dehydroquinate hydro-lyase | 5-Dehydroquinate → H2O + 3-Dehydroshikimate | cytosol | 4.2.1.10 | M446_RS22855 | -

Genes: M446_RS11950, M446_RS02330, M446_RS10295, M446_RS25350, M446_RS10290, M446_RS26070, M446_RS26060, M446_RS00260, M446_RS04915, M446_RS22840, M446_RS07625, M446_RS13105, M446_RS01915, M446_RS25345, M446_RS11945, M446_RS26055, M446_RS31690, M446_RS22855, M446_RS07685, M446_RS26050